Naphthalene degradation in Acinetobacter lwoffii SH145
Subsystem of AGORA2 Acinetobacter lwoffii SH145, a genome-scale metabolic model of Acinetobacter lwoffii SH145, version 2.01. It holds 4 reactions and 2 genes.

reaction | equation | compartment | EC | gene rule | PMID
salicylate,NADH:oxygen oxidoreductase | 4-Hydroxymethylsalicylate + 2 proton + Nicotinamide adenine dinucleotide - reduced + O2 -> 4-Hydroxymethylcatechol + Carbon dioxide + Water + Nicotinamide adenine dinucleotide | cytosol | 1.14.13.1 | HMPREF0017_RS08000 | -
salicylate,NADH:oxygen oxidoreductase | 2 proton + m-Cresotic acid + Nicotinamide adenine dinucleotide - reduced + O2 -> 4-Methylcatechol + Carbon dioxide + Water + Nicotinamide adenine dinucleotide | cytosol | 1.14.13.1 | HMPREF0017_RS08000 | -
Spore photoproduct lyase (EC 4.1.99.-) | 2-Methylnaphthalene + Fumarate -> Naphthyl-2-methyl-succinic acid | cytosol | 4.1.99.- | WP_004280927.1 | -
salicylate,NADH:oxygen oxidoreductase | 3-Methylsalicylate + 2 proton + Nicotinamide adenine dinucleotide - reduced + O2 -> 3-Methylcatechol + Carbon dioxide + Water + Nicotinamide adenine dinucleotide | cytosol | 1.14.13.1 | HMPREF0017_RS08000 | -

Genes: HMPREF0017_RS08000, WP_004280927.1